Aradu.KEE43 targets
Arachis duranensis, PlantRegMap

Method: promoter scan with the factor's binding motif, no further support

Genes with the motif in their promoter (572):
Aradu.02EIY, Aradu.0508T, Aradu.06XDW, Aradu.07VUH, Aradu.09XLX, Aradu.0A6ZG, Aradu.0FG6K, Aradu.0HI4R, Aradu.0IJ43, Aradu.0IN8I, Aradu.0Q6Y1, Aradu.0S5ZU, Aradu.0WM6L, Aradu.0Y260, Aradu.1407H, Aradu.158JQ, Aradu.15JH1, Aradu.18WDF, Aradu.1C52J, Aradu.1C5Z6, Aradu.1GY3R, Aradu.1IX3W, Aradu.1KH61, Aradu.1M3XN, Aradu.1RR29,
Aradu.1U372, Aradu.1VL8H, Aradu.212W8, Aradu.21GHZ, Aradu.23I92, Aradu.25986, Aradu.26PEH, Aradu.270YY, Aradu.28P5F, Aradu.297AK, Aradu.29Q86, Aradu.2A606, Aradu.2B1UY, Aradu.2C43K, Aradu.2I2C0, Aradu.2IP37, Aradu.2L1WI, Aradu.2M4L7, Aradu.2X14D, Aradu.2YI0W, Aradu.2ZH87, Aradu.337PG, Aradu.341VH, Aradu.36WJI, Aradu.395PZ,
Aradu.3C2YM, Aradu.3HR15, Aradu.3M389, Aradu.3P5DT, Aradu.40N54, Aradu.41W58, Aradu.42JCX, Aradu.43C5A, Aradu.45B7A, Aradu.45HYJ, Aradu.466HX, Aradu.471G0, Aradu.47LJL, Aradu.48DYG, Aradu.49T9W, Aradu.4AW6R, Aradu.4PR85, Aradu.4PU4Z, Aradu.553RE, Aradu.5625E, Aradu.56C76, Aradu.5BD4V, Aradu.5E6Y1, Aradu.5H9U8, Aradu.5I8XL,
Aradu.5Q7U7, Aradu.5QB68, Aradu.5V1WF, Aradu.5X2IT, Aradu.5Y217, Aradu.5ZS23, Aradu.630IP, Aradu.63D6A, Aradu.650KP, Aradu.65Q25, Aradu.65T0K, Aradu.6888Y, Aradu.694KT, Aradu.697QD, Aradu.6C4IH, Aradu.6C8N6, Aradu.6FC6A, Aradu.6I3XR, Aradu.6L3MV, Aradu.6L63R, Aradu.6P2I9, Aradu.6P5ZQ, Aradu.6PK7R, Aradu.6RF6E, Aradu.6T12T,
Aradu.6T4IB, Aradu.6U61V, Aradu.6UV16, Aradu.6ZW09, Aradu.714NZ, Aradu.72VAG, Aradu.77B66, Aradu.784H3, Aradu.790V9, Aradu.79NM3, Aradu.7DE4K, Aradu.7FK0A, Aradu.7M26B, Aradu.7P7KH, Aradu.7Z3JM, Aradu.83NKD, Aradu.87IV3, Aradu.88VKD, Aradu.8A11A, Aradu.8D1HB, Aradu.8ED3J, Aradu.8EP96, Aradu.8G7CT, Aradu.8J00F, Aradu.8J9WZ,
Aradu.8MI8E, Aradu.8P876, Aradu.8R7XJ, Aradu.8SG4M, Aradu.8T38A, Aradu.8UL46, Aradu.90QVH, Aradu.92HAJ, Aradu.94LVA, Aradu.999EQ, Aradu.9AZ5N, Aradu.9B4VR, Aradu.9C32Y, Aradu.9K5UD, Aradu.9ME7U, Aradu.9R95M, Aradu.9RQ53, Aradu.9V5IY, Aradu.A0MWV, Aradu.A0NLR, Aradu.A299M, Aradu.A2JT0, Aradu.A35HY, Aradu.A4RJF, Aradu.A5HXI,
Aradu.A64FA, Aradu.A68HE, Aradu.A79KF, Aradu.A7NFD, Aradu.A85WL, Aradu.A95ET, Aradu.AG769, Aradu.AJ0AG, Aradu.AJ37U, Aradu.AK14P, Aradu.AT4A3, Aradu.AV3ET, Aradu.B18E9, Aradu.B1IT1, Aradu.B26BB, Aradu.B432D, Aradu.B5SYV, Aradu.B90GQ, Aradu.B92XB, Aradu.B9WP5, Aradu.BE6XZ, Aradu.BI3QN, Aradu.BM69P, Aradu.BP2K6, Aradu.BP51F,
Aradu.BQ75M, Aradu.BR1UF, Aradu.BT8WT, Aradu.BX9V6, Aradu.BZ78C, Aradu.C1Q4D, Aradu.C3FIF, Aradu.C3KKE, Aradu.C5XQX, Aradu.CED81, Aradu.CFQ9F, Aradu.CGP4R, Aradu.CIS5W, Aradu.CJ964, Aradu.CK4T7, Aradu.CK92W, Aradu.CS1KJ, Aradu.CW391, Aradu.CWT7S, Aradu.CZ64T, Aradu.CZM52, Aradu.CZP85, Aradu.D0NVI, Aradu.D1LF1, Aradu.D1N5P,
Aradu.D2L61, Aradu.D43UE, Aradu.D4TC3, Aradu.D51RM, Aradu.D61G4, Aradu.D87LJ, Aradu.D8AKW, Aradu.DC921, Aradu.DF397, Aradu.DHU41, Aradu.DK67P, Aradu.DL1I6, Aradu.DT3LR, Aradu.DUI6G, Aradu.DV3LB, Aradu.DVG5W, Aradu.E2PLX, Aradu.E61B1, Aradu.E6BP0, Aradu.E70U7, Aradu.E74TS, Aradu.E7Q3J, Aradu.EB9VL, Aradu.EIY0H, Aradu.EMW7W,
Aradu.EP3G0, Aradu.EQ6UY, Aradu.ERC3E, Aradu.EV6XS, Aradu.EZ1CV, Aradu.F5H1K, Aradu.F5RVI, Aradu.F6GJ8, Aradu.F6LZ6, Aradu.F8XIB, Aradu.F9BNV, Aradu.F9JAF, Aradu.FA3GL, Aradu.FD2E7, Aradu.FE41D, Aradu.FII5X, Aradu.FIV8B, Aradu.FP57D, Aradu.FR1FK, Aradu.FUK65, Aradu.FXJ3N, Aradu.G0YXP, Aradu.G38WP, Aradu.G3JIV, Aradu.G5CUW,
Aradu.G5R86, Aradu.G63P6, Aradu.G6NNF, Aradu.G894F, Aradu.GC6L4, Aradu.GE5ZY, Aradu.GF3W7, Aradu.GFM22, Aradu.GJG28, Aradu.GQD5X, Aradu.GW6MZ, Aradu.H0K1Y, Aradu.H0PJH, Aradu.H0SGA, Aradu.H0WDT, Aradu.H1FFF, Aradu.H26ZU, Aradu.H6NIG, Aradu.H6U2A, Aradu.H76RB, Aradu.H7GIV, Aradu.H82Z7, Aradu.H8XMU, Aradu.H9L9T, Aradu.HB34E,
Aradu.HBR6D, Aradu.HC4A1, Aradu.HC4TT, Aradu.HCT1E, Aradu.HH6D7, Aradu.HIJ7L, Aradu.HLS11, Aradu.HPB41, Aradu.HQ2TP, Aradu.HQX6B, Aradu.HT9MM, Aradu.HTX30, Aradu.HW9GG, Aradu.HWI6N, Aradu.HZ8ES, Aradu.I1GRS, Aradu.I38Z6, Aradu.I4E8B, Aradu.I5QE6, Aradu.I5TJY, Aradu.I6A0B, Aradu.I73XP, Aradu.I8P7S, Aradu.IA6YI, Aradu.IF4MM,
Aradu.IG7P4, Aradu.II3F3, Aradu.IL2CV, Aradu.ILV24, Aradu.IR1JE, Aradu.ISE5U, Aradu.IT9PU, Aradu.IU2DB, Aradu.IY64P, Aradu.IZ11Y, Aradu.IZ2A8, Aradu.J3N0J, Aradu.J3YIL, Aradu.J45JW, Aradu.J9EF1, Aradu.J9XDX, Aradu.JB39Y, Aradu.JDP66, Aradu.JKT6V, Aradu.JL8Y8, Aradu.JMQ30, Aradu.JPL2X, Aradu.JS1QQ, Aradu.JV73Y, Aradu.JZ5YG,
Aradu.K1ND2, Aradu.K1NNB, Aradu.K1WXQ, Aradu.K2PD8, Aradu.K329F, Aradu.K3I53, Aradu.K63NX, Aradu.K67E4, Aradu.K7JNV, Aradu.K7SCJ, Aradu.K9PWW, Aradu.KA15S, Aradu.KBD84, Aradu.KGT1D, Aradu.KMP0N, Aradu.KNR1W, Aradu.KP3HL, Aradu.KQ6LZ, Aradu.KT0CJ, Aradu.KU4AZ, Aradu.KW5QZ, Aradu.KWW2U, Aradu.KY185, Aradu.KZ2JX, Aradu.L07CB,
Aradu.L1RYW, Aradu.L2A8K, Aradu.L33A4, Aradu.L444P, Aradu.L4ZI8, Aradu.L59Y9, Aradu.L5CQV, Aradu.L6Y86, Aradu.L7WEK, Aradu.LJ1CG, Aradu.LK7KL, Aradu.LR2WR, Aradu.LVX7Z, Aradu.M08CJ, Aradu.M0IJ4, Aradu.M0VKX, Aradu.M12EQ, Aradu.M2A53, Aradu.M4EHD, Aradu.M7LHV, Aradu.M8RTT, Aradu.M8YYB, Aradu.MB004, Aradu.MJ6W7, Aradu.MT30J,
Aradu.MW13W, Aradu.MYH5B, Aradu.N457U, Aradu.N4SCQ, Aradu.N9WZ2, Aradu.NAJ16, Aradu.NC7GS, Aradu.NE9UM, Aradu.NGX3D, Aradu.NH43V, Aradu.NJS73, Aradu.NK9UG, Aradu.NNU0Y, Aradu.NW3U6, Aradu.NW76R, Aradu.P04CH, Aradu.P3C2S, Aradu.P46X1, Aradu.P5YE4, Aradu.P6HAA, Aradu.P8XD7, Aradu.PBR53, Aradu.PDS8K, Aradu.PEG2Q, Aradu.PH8VS,
Aradu.PQ5R3, Aradu.PSJ98, Aradu.PT44X, Aradu.PX6EV, Aradu.PY313, Aradu.PZB3C, Aradu.Q016U, Aradu.Q0IZH, Aradu.Q2IH8, Aradu.Q57RT, Aradu.Q6AHJ, Aradu.Q6DD2, Aradu.Q937X, Aradu.Q9U7S, Aradu.QAV8U, Aradu.QB3HQ, Aradu.QHL93, Aradu.QJ13M, Aradu.QL7M2, Aradu.QU4G5, Aradu.QUC0Y, Aradu.QWS86, Aradu.QX6MG, Aradu.R1YAT, Aradu.R3KCC,
Aradu.R3MAC, Aradu.R3SCY, Aradu.R4JGP, Aradu.R5FQX, Aradu.R6V8Y, Aradu.R79AA, Aradu.R91LR, Aradu.R9DDU, Aradu.RD5VZ, Aradu.RM9D5, Aradu.RR8PW, Aradu.RT17Y, Aradu.RYY5P, Aradu.RZ908, Aradu.S03D0, Aradu.S0I0V, Aradu.S0JSG, Aradu.S1ZNM, Aradu.S2YP4, Aradu.S4VQK, Aradu.S591T, Aradu.S7D0B, Aradu.S8ZM5, Aradu.SB9IZ, Aradu.SFU0J,
Aradu.SH1J0, Aradu.SIW4P, Aradu.SK8YF, Aradu.SL2ND, Aradu.SLF87, Aradu.SM8C1, Aradu.SZN7B, Aradu.T08NC, Aradu.T0SVM, Aradu.T1F5D, Aradu.T48KT, Aradu.T5QCT, Aradu.TAV65, Aradu.TBV51, Aradu.TF1N7, Aradu.TJ8F5, Aradu.TRU9B, Aradu.TUY0M, Aradu.TVJ0J, Aradu.TWL7A, Aradu.TX2QD, Aradu.U2417, Aradu.U2TR3, Aradu.U2XYQ, Aradu.U3PHX,
Aradu.U3WDL, Aradu.U4CPM, Aradu.U4S3Y, Aradu.U6RXK, Aradu.U6V8H, Aradu.U987Q, Aradu.UD9XR, Aradu.UDD6Q, Aradu.UDE5G, Aradu.UEG62, Aradu.UH16H, Aradu.UH1VC, Aradu.UI0XD, Aradu.UJF1P, Aradu.UNE34, Aradu.UP5AZ, Aradu.UR1K0, Aradu.UV8JW, Aradu.V12AK, Aradu.V4203, Aradu.V5ATH, Aradu.VBL2F, Aradu.VEV1E, Aradu.VIU0I, Aradu.VM6CH,
Aradu.VN9B9, Aradu.VRH2C, Aradu.VTU8T, Aradu.VVS0F, Aradu.VZ8DN, Aradu.W0CCT, Aradu.W4AT4, Aradu.W6H6W, Aradu.W7F6J, Aradu.W7NWN, Aradu.W7RTE, Aradu.W8B3B, Aradu.W8Y13, Aradu.W91D2, Aradu.W9H6F, Aradu.WB7Y4, Aradu.WC0YR, Aradu.WEF01, Aradu.WEZ9F, Aradu.WJ45Z, Aradu.WJS9D, Aradu.WN46D, Aradu.WU4A9, Aradu.WZ2NF, Aradu.X0122,
Aradu.X0F96, Aradu.X0RNL, Aradu.X2430, Aradu.X3NJ9, Aradu.X5Y05, Aradu.X6LRW, Aradu.X6QN1, Aradu.X6V7K, Aradu.XBA07, Aradu.XC4LK, Aradu.XDP0M, Aradu.XE0FY, Aradu.XE9AS, Aradu.XN73Q, Aradu.Y0EGA, Aradu.Y0GMD, Aradu.Y20S8, Aradu.Y7C8M, Aradu.Y878S, Aradu.YE99Z, Aradu.YEB6U, Aradu.YEP9N, Aradu.YI13V, Aradu.YI5CU, Aradu.YK051,
Aradu.YPV42, Aradu.YQ5EP, Aradu.YRI3B, Aradu.YSV0A, Aradu.YT3QV, Aradu.YXZ6D, Aradu.Z0E8D, Aradu.Z0NL4, Aradu.Z17B7, Aradu.Z1FZ2, Aradu.Z40MR, Aradu.Z8AVR, Aradu.Z97F9, Aradu.Z9K5D, Aradu.ZA3DU, Aradu.ZL960, Aradu.ZL9WT, Aradu.ZMZ1U, Aradu.ZRX72, Aradu.ZW5JF, Aradu.ZW8JA, Aradu.ZY67R
